Organism: Chryseobacterium mucoviscidosis. Proteins placed by automatic annotation (unreviewed entries).

Sub-pathway: protoheme from protoporphyrin-IX
Step 1 of 1: protoporphyrin ferrochelatase (EC 4.98.1.1); coproporphyrin ferrochelatase (EC 4.99.1.9). Genes: hemH (B0E34_20055, A0A202BQW3)
  heme b + 2 H(+) = protoporphyrin IX + Fe(2+) [RHEA:22584]
  Fe-coproporphyrin III + 2 H(+) = coproporphyrin III + Fe(2+) [RHEA:49572]

Pathway: protoheme biosynthesis (porphyrin-containing compound metabolism) in Chryseobacterium mucoviscidosis.
